A KEGG organism pathway
Organism: Corynebacterium camporealensis (Prokaryotes > Bacteria > Actinomycetota > Corynebacterium)
Projected from a reference pathway through KEGG orthologs, so not all of it need apply to this organism.

[Reaction sequence 1]
Step 1: Pantothenate => D-4'-Phosphopantothenate. ATP + Pantothenate <=> ADP + D-4'-Phosphopantothenate (R03018, EC 2.7.1.33). Catalysed by type I pantothenate kinase: coaA (UL81_04290).
Step 2: D-4'-Phosphopantothenate => (R)-4'-Phosphopantothenoyl-L-cysteine. CTP + D-4'-Phosphopantothenate + L-Cysteine <=> CMP + Diphosphate + (R)-4'-Phosphopantothenoyl-L-cysteine (R04231, EC 6.3.2.5). Catalysed by phosphopantothenoylcysteine decarboxylase / phosphopantothenate---cysteine ligase: coaBC (UL81_06375).
Step 3: (R)-4'-Phosphopantothenoyl-L-cysteine => Pantetheine 4'-phosphate. (R)-4'-Phosphopantothenoyl-L-cysteine <=> Pantetheine 4'-phosphate + CO2 (R03269, EC 4.1.1.36). Catalysed by phosphopantothenoylcysteine decarboxylase / phosphopantothenate---cysteine ligase: coaBC.
Step 4: Pantetheine 4'-phosphate <=> Dephospho-CoA. ATP + Pantetheine 4'-phosphate <=> Diphosphate + Dephospho-CoA (R03035, EC 2.7.7.3). Catalysed by pantetheine-phosphate adenylyltransferase: coaD (UL81_05440).
Step 5: Dephospho-CoA => CoA. ATP + Dephospho-CoA <=> ADP + CoA (R00130, EC 2.7.1.24). Catalysed by dephospho-CoA kinase: coaE (UL81_05495).

[Reaction sequence 2 (genes listed for only part of it)]
Step 1: L-Valine <=> 3-Methyl-2-oxobutanoic acid. L-Valine + 2-Oxoglutarate <=> 3-Methyl-2-oxobutanoic acid + L-Glutamate (R01214, EC 2.6.1.42). Catalysed by branched-chain amino acid aminotransferase: ilvE (UL81_07995).
Step 2: 3-Methyl-2-oxobutanoic acid => 2-Dehydropantoate. 5,10-Methylenetetrahydrofolate + 3-Methyl-2-oxobutanoic acid + H2O <=> Tetrahydrofolate + 2-Dehydropantoate (R01226, EC 2.1.2.11). Catalysed by 3-methyl-2-oxobutanoate hydroxymethyltransferase: UL81_08870, UL81_09415.
Step 3: 2-Dehydropantoate <=> (R)-Pantoate. Reaction R02472. No gene is listed for this step.
Step 4: New starting compound: L-Aspartate => beta-Alanine. L-Aspartate <=> beta-Alanine + CO2 (R00489, EC 4.1.1.11). Catalysed by aspartate 1-decarboxylase: panD (UL81_10985).
Step 5: (R)-Pantoate + beta-Alanine => Pantothenate. ATP + (R)-Pantoate + beta-Alanine <=> AMP + Diphosphate + Pantothenate (R02473, EC 6.3.2.1). Catalysed by pantoate--beta-alanine ligase: UL81_08875, UL81_09420, UL81_10025.

[Further reactions]
- CoA + Apo-[acyl-carrier protein] => Acyl-carrier protein + Adenosine 3',5'-bisphosphate. CoA + Apo-[acyl-carrier protein] <=> Adenosine 3',5'-bisphosphate + Acyl-carrier protein (R01625, EC 2.7.8.7). Catalysed by holo-[acyl-carrier protein] synthase: acpS (UL81_09135); enterobactin synthetase component D / holo-[acyl-carrier protein] synthase: UL81_07160.
- Acyl-carrier protein => Pantetheine 4'-phosphate + Apo-[acyl-carrier protein]. Acyl-carrier protein + H2O <=> Pantetheine 4'-phosphate + Apo-[acyl-carrier protein] (R01623, EC 3.1.4.14). Catalysed by [acyl-carrier-protein] phosphodiesterase: UL81_07165.
- Pyruvate => (S)-2-Acetolactate. (S)-2-Acetolactate + CO2 <=> 2 Pyruvate (R00226, EC 2.2.1.6). Catalysed by acetolactate synthase I/II/III large subunit: ilvB (UL81_05240); acetolactate synthase I/III small subunit: ilvH (UL81_05245).
- (S)-2-Acetolactate => (R)-2,3-Dihydroxy-3-methylbutanoate. (R)-2,3-Dihydroxy-3-methylbutanoate + NADP+ <=> (S)-2-Acetolactate + NADPH + H+ (R04439, EC 1.1.1.86). Catalysed by ketol-acid reductoisomerase: ilvC (UL81_05250).
- (R)-2,3-Dihydroxy-3-methylbutanoate => 3-Methyl-2-oxobutanoic acid. (R)-2,3-Dihydroxy-3-methylbutanoate <=> 3-Methyl-2-oxobutanoic acid + H2O (R04441, EC 4.2.1.9). Catalysed by dihydroxy-acid dehydratase: ilvD (UL81_05230).
- Pantetheine => Pantetheine 4'-phosphate. ATP + Pantetheine <=> ADP + Pantetheine 4'-phosphate (R02971, EC 2.7.1.33). Catalysed by type I pantothenate kinase: coaA.
- N-((R)-Pantothenoyl)-L-cysteine => (R)-4'-Phosphopantothenoyl-L-cysteine. ATP + N-((R)-Pantothenoyl)-L-cysteine <=> ADP + (R)-4'-Phosphopantothenoyl-L-cysteine (R04391, EC 2.7.1.33). Catalysed by type I pantothenate kinase: coaA.

[Other genes on the map]
- /: holo-[acyl-carrier protein] synthase [EC:6.3.2.14 2.7.8.7]

[Compounds on the reference map, across all species]
CoA; Pyruvate; L-Aspartate; Adenosine 3',5'-bisphosphate; L-Cysteine; beta-Alanine; Uracil; 3-Methyl-2-oxobutanoic acid; L-Valine; Acyl-carrier protein; 5,6-Dihydrouracil; (R)-Pantoate; Spermine; Pantetheine; Pantothenate; Dephospho-CoA; 2-Dehydropantoate; (R)-4-Dehydropantoate; (R)-3,3-Dimethylmalate; Pantetheine 4'-phosphate; 3-Ureidopropionate; D-4'-Phosphopantothenate; Apo-[acyl-carrier protein]; N-((R)-Pantothenoyl)-L-cysteine; (R)-2,3-Dihydroxy-3-methylbutanoate; (R)-4'-Phosphopantothenoyl-L-cysteine; 3-Aminopropanal; Pantothenol; (S)-2-Acetolactate; (R)-4-Phosphopantoate

Name of this pathway: Pantothenate and CoA biosynthesis - Corynebacterium camporealensis
KEGG pathway ccj00770
Class: Metabolism > Metabolism of cofactors and vitamins

[Modules complete in this genome]
- Valine/isoleucine biosynthesis, pyruvate => valine / 2-oxobutanoate => isoleucine (M00019)
- Coenzyme A biosynthesis, pantothenate => CoA (M00120)

[Related pathways]
- Glycolysis / Gluconeogenesis; Pyrimidine metabolism; Alanine, aspartate and glutamate metabolism; Cysteine and methionine metabolism; Arginine and proline metabolism; beta-Alanine metabolism; Propanoate metabolism
